Organism: Mus musculus (translated from human by orthology)
Evidence: text mining, prediction, high-throughput screens or automatic expansion of pathway diagrams; not curated as such by hand

Text-mined or predicted regulation:
Pdx1 (Pancreas/duodenum homeobox protein 1) induces transcription of [this gene product] [ExTRI, TFactS, TRRD, DoRothEA confidence D; PMID 10748090, 12426319, 21251764, 23796517, 8573083, 9115263, 9230347, 9637677]
Nrf1 (Nuclear respiratory factor 1) induces transcription of [this gene product] [ExTRI; PMID 14747477, 15992771]
Cdx1 (Homeobox protein CDX-1) induces transcription of [this gene product] [ExTRI; PMID 15774940]
Fezf2 (Fez family zinc finger protein 2) induces transcription of [this gene product] [ExTRI; PMID 9001221]
Hoxb7 (Homeobox protein Hox-B7) induces transcription of [this gene product] [ExTRI; PMID 8833653]
Isl1 (Insulin gene enhancer protein ISL-1) induces transcription of [this gene product] [ExTRI; PMID 8833653]
Maz induces transcription of [this gene product] [ExTRI; PMID 1454839]
Nfat5 (Nuclear factor of activated T-cells 5) induces transcription of [this gene product] [ExTRI; PMID 23764852]
Nkx6-1 (Homeobox protein Nkx-6.1) induces transcription of [this gene product] [ExTRI; PMID 9230347]
Ssrp1 (FACT complex subunit SSRP1) induces transcription of [this gene product] [ExTRI; PMID 15774940]
Zglp1 (GATA-type zinc finger protein 1) induces transcription of [this gene product] [ExTRI; PMID 15566941]
Znf148 (Zinc finger protein 148) induces transcription of [this gene product] [ExTRI; PMID 16384873]
Transcription factors without a cited paper, each regulates transcription of [this gene product]: E2f1, Usf1, Usf2 [RegNetwork, TRED, DoRothEA confidence D]; Fos [PAZAR, DoRothEA confidence D]

Target: Iapp
Identifier: P12968
Protein name: Islet amyloid polypeptide